Organism: Lodderomyces elongisporus NRRL YB-4239. Proteins placed by automatic annotation (unreviewed entries).

Sub-pathway: XMP from IMP
Step 1 of 1: IMP dehydrogenase (EC 1.1.1.205). Genes: LELG_01897 (A5DX10)
  IMP + NAD(+) + H2O = XMP + NADH + H(+) [RHEA:11708]

Pathway: XMP biosynthesis via de novo pathway (purine metabolism) in Lodderomyces elongisporus NRRL YB-4239.
